MapMan bin: RNA biosynthesis > RNA polymerase III-dependent transcription > TFIIIb transcription factor complex > component BRF1
Species: Acer truncatum
Database: MapMan bin assignment (PLAZA 5.0)
Identifier: 15.4.3.1
Parent bin: RNA biosynthesis > RNA polymerase III-dependent transcription > TFIIIb transcription factor complex

Genes assigned to this bin (2):
- Atru.chr2.1532
- Atru.chr2.91
